Protein biosynthesis > organelle machinery > translation elongation > elongation factor (EF-G)
Eragrostis curvula, MapMan bin assignment (PLAZA 5.0)

Identifier: 17.7.4.3
Parent bin: Protein biosynthesis > organelle machinery > translation elongation

Genes assigned to this bin (4):
EJB05_44193, EJB05_38551, EJB05_44236, EJB05_56664
